UDP-alpha-D-glucuronate biosynthesis in Nocardia puris

Class: Nucleotide-sugar biosynthesis. Proteins placed by automatic annotation (unreviewed entries).

Sub-pathway: UDP-alpha-D-glucuronate from UDP-alpha-D-glucose
Step 1 of 1: UDP-glucose 6-dehydrogenase (EC 1.1.1.22). Genes: DFR74_110195 (A0A366DCZ9)
  UDP-alpha-D-glucose + 2 NAD(+) + H2O = UDP-alpha-D-glucuronate + 2 NADH + 3 H(+) [RHEA:23596]
